Organism: Demequina lutea. Proteins placed by automatic annotation (unreviewed entries).

Sub-pathway: L-serine from 3-phospho-D-glycerate
Step 1 of 3: phosphoglycerate dehydrogenase (EC 1.1.1.95); 2-oxoglutarate reductase (EC 1.1.1.399). Genes: BKA03_001901 (A0A7Y9ZAF4)
  (2R)-3-phosphoglycerate + NAD(+) = 3-phosphooxypyruvate + NADH + H(+) [RHEA:12641]
  (R)-2-hydroxyglutarate + NAD(+) = 2-oxoglutarate + NADH + H(+) [RHEA:49612]
Step 2 of 3: phosphoserine transaminase (EC 2.6.1.52). Genes: BKA03_000688 (A0A7Y9Z839)
  O-phospho-L-serine + 2-oxoglutarate = 3-phosphooxypyruvate + L-glutamate [RHEA:14329]
  4-(phosphooxy)-L-threonine + 2-oxoglutarate = (R)-3-hydroxy-2-oxo-4-phosphooxybutanoate + L-glutamate [RHEA:16573]
Step 3 of 3: phosphoserine phosphatase (EC 3.1.3.3). Genes: BKA03_001721 (A0A7Y9ZA36)
  O-phospho-D-serine + H2O = D-serine + phosphate [RHEA:24873]
  O-phospho-L-serine + H2O = L-serine + phosphate [RHEA:21208]

Pathway: L-serine biosynthesis (amino-acid biosynthesis) in Demequina lutea.
